Glycerophospholipid metabolism in Terrisporobacter glycolicus ERR2221120 (part 1 of 2)
Subsystem of AGORA2 Terrisporobacter glycolicus ERR2221120, a genome-scale metabolic model of Terrisporobacter glycolicus ERR2221120, version 2.01. It holds 150 reactions and 24 genes.

1. 14-methyl-hexa-decanoyl-ACP[acyl-carrier-protein] transferase, EC 2.3.1.180
   14-methyl-hexa-decanoyl-ACP + Coenzyme A <-> acyl carrier protein + fa12coa,Anteiso-C17:0 CoA Anteisoheptadecanoyl-CoA  (cytosol)
   Genes: ERR2221120.contigs.RAST.CDS.2237
   MetaNetX MNXR53361

2. 2-methylbutanoyl-CoA[acyl-carrier-protein] transferase, EC 2.3.1.180
   2-methylbutanoyl-CoA(4-) + acyl carrier protein <-> 2-methylbutanoyl-ACP,2-methylbutyryl-ACP + Coenzyme A  (cytosol)
   Genes: ERR2221120.contigs.RAST.CDS.2237
   MetaNetX MNXR53357

3. 12-methyl-tetra-decanoyl-ACP[acyl-carrier-protein] transferase, EC 2.3.1.180
   12-methyl-tetra-decanoyl-ACP + Coenzyme A <-> acyl carrier protein + fa4coa,Anteiso-C15:0 CoA Anteisopentadecanoyl-CoA  (cytosol)
   Genes: ERR2221120.contigs.RAST.CDS.2237
   MetaNetX MNXR53360

4. 2-methylpropionyl-CoA[acyl-carrier-protein] transferase, EC 2.3.1.180
   acyl carrier protein + isobutyryl-CoA(4-) <-> 2-methylpropionyl-ACP,isobutyryl-ACP + Coenzyme A  (cytosol)
   Genes: ERR2221120.contigs.RAST.CDS.2237
   MetaNetX MNXR53359

5. 14-methyl-pentadecanoyl-ACP[acyl-carrier-protein] transferase, EC 2.3.1.180
   14-methyl-pentadecanoyl-ACP + Coenzyme A <-> acyl carrier protein + fa6coa,Iso-C16:0 CoA Isohexadecanoyl-CoA  (cytosol)
   Genes: ERR2221120.contigs.RAST.CDS.2237
   MetaNetX MNXR53365

6. 15-methyl-hexa-decanoyl-ACP[acyl-carrier-protein] transferase, EC 2.3.1.180
   15-methyl-hexa-decanoyl-ACP + Coenzyme A <-> acyl carrier protein + fa11coa, Iso-C17:0 CoA Isoheptadecanoyl-CoA  (cytosol)
   Genes: ERR2221120.contigs.RAST.CDS.2237
   MetaNetX MNXR53363

7. 13-methyl-tetra-decanoyl-ACP[acyl-carrier-protein] transferase, EC 2.3.1.180
   13-methyl-tetra-decanoyl-ACP + Coenzyme A <-> acyl carrier protein + fa3coa,Iso-C15:0 CoA Isopentadecanoyl-CoA  (cytosol)
   Genes: ERR2221120.contigs.RAST.CDS.2237
   MetaNetX MNXR53362

8. 12-methyl-tridecanoyl-ACP[acyl-carrier-protein] transferase, EC 2.3.1.180
   12-methyl-tridecanoyl-ACP + Coenzyme A <-> acyl carrier protein + fa1coa,Iso-C14:0 CoA Isotetradecanoyl-CoA  (cytosol)
   Genes: ERR2221120.contigs.RAST.CDS.2237
   MetaNetX MNXR53364

9. 3-methylbutanoyl-CoA[acyl-carrier-protein] transferase, EC 2.3.1.180
   acyl carrier protein + Isovaleryl-CoA <-> 3-methylbutanoyl-ACP,isovaleryl-ACP + Coenzyme A  (cytosol)
   Genes: ERR2221120.contigs.RAST.CDS.2237
   MetaNetX MNXR53358

10. hexadecanoyl-ACP[acyl-carrier-protein] transferase, EC 2.3.1.180
   Coenzyme A + Palmitoyl-ACP (n-C16:0ACP) <-> acyl carrier protein + Palmitoyl-CoA (n-C16:0CoA)  (cytosol)
   Genes: ERR2221120.contigs.RAST.CDS.2237
   MetaNetX MNXR78083

11. stearyl-ACP[acyl-carrier-protein] transferase, EC 2.3.1.180
   Coenzyme A + Octadecanoyl-ACP (n-C18:0ACP) <-> acyl carrier protein + Stearoyl-CoA (n-C18:0CoA)  (cytosol)
   Genes: ERR2221120.contigs.RAST.CDS.2237
   MetaNetX MNXR53368

12. tetradecanoyl-ACP[acyl-carrier-protein] transferase, EC 2.3.1.180
   Coenzyme A + Myristoyl-ACP (n-C14:0ACP) <-> acyl carrier protein + Tetradecanoyl-CoA (n-C14:0CoA)  (cytosol)
   Genes: ERR2221120.contigs.RAST.CDS.2237
   MetaNetX MNXR53366

13. myristoyl-1-acylglycerol-3-phosphate O-acyltransferase, EC 2.3.1.51
   1-tetradecanoyl-sn-glycerol 3-phosphate + Tetradecanoyl-CoA (n-C14:0CoA) -> Coenzyme A + 1,2-ditetradecanoyl-sn-glycerol 3-phosphate  (cytosol)
   Genes: ERR2221120.contigs.RAST.CDS.2932 or ERR2221120.contigs.RAST.CDS.2730
   MetaNetX MNXR94333

14. CDP-diacylglycerol synthetase (n-C14:0), EC 2.7.7.41
   CTP + proton + 1,2-ditetradecanoyl-sn-glycerol 3-phosphate -> CDP-1,2-ditetradecanoylglycerol + Diphosphate  (cytosol)
   Genes: ERR2221120.contigs.RAST.CDS.145
   MetaNetX MNXR82152

15. Phosphatidylglycerol synthase (n-C14:0), EC 2.7.8.5
   CDP-1,2-ditetradecanoylglycerol + Glycerol 3-phosphate -> CMP + proton + Phosphatidylglycerophosphate (ditetradecanoyl, n-C14:0)  (cytosol)
   Genes: ERR2221120.contigs.RAST.CDS.3098 or ERR2221120.contigs.RAST.CDS.2298
   MetaNetX MNXR69693

16. stearoyl-1-acylglycerol-3-phosphate O-acyltransferase, EC 2.3.1.51
   1-octadecanoyl-sn-glycerol 3-phosphate + Stearoyl-CoA (n-C18:0CoA) -> Coenzyme A + 1,2-dioctadecanoyl-sn-glycerol 3-phosphate  (cytosol)
   Genes: ERR2221120.contigs.RAST.CDS.2730 or ERR2221120.contigs.RAST.CDS.2932
   MetaNetX MNXR94334

17. CDP-diacylglycerol synthetase (n-C18:0), EC 2.7.7.41
   CTP + proton + 1,2-dioctadecanoyl-sn-glycerol 3-phosphate -> CDP-1,2-dioctadecanoylglycerol + Diphosphate  (cytosol)
   Genes: ERR2221120.contigs.RAST.CDS.145
   MetaNetX MNXR82154

18. Phosphatidylglycerol synthase (n-C18:0), EC 2.7.8.5
   CDP-1,2-dioctadecanoylglycerol + Glycerol 3-phosphate -> CMP + proton + Phosphatidylglycerophosphate (dioctadecanoyl, n-C18:0)  (cytosol)
   Genes: ERR2221120.contigs.RAST.CDS.3098 or ERR2221120.contigs.RAST.CDS.2298
   MetaNetX MNXR69698

19. phosphatidylglycerol phosphate phosphatase (n-C18:0), EC 3.1.3.27
   Water + Phosphatidylglycerophosphate (dioctadecanoyl, n-C18:0) -> Phosphatidylglycerol (dioctadecanoyl, n-C18:0) + hydrogenphosphate  (cytosol)
   MetaNetX MNXR69686

20. stearoyl-cardiolipin synthase, EC 2.7.8.-
   2 Phosphatidylglycerol (dioctadecanoyl, n-C18:0) <-> cardiolipin (tetraoctadecanoyl, n-C18:0) + Glycerol  (cytosol)
   Genes: ERR2221120.contigs.RAST.CDS.665 or ERR2221120.contigs.RAST.CDS.851 or ERR2221120.contigs.RAST.CDS.357
   MetaNetX MNXR80555

21. myristoyl-cardiolipin synthase, EC 2.7.8.-
   2 Phosphatidylglycerol (ditetradecanoyl, n-C14:0) <-> cardiolipin (tetratetradecanoyl, n-C14:0) + Glycerol  (cytosol)
   Genes: ERR2221120.contigs.RAST.CDS.665 or ERR2221120.contigs.RAST.CDS.851 or ERR2221120.contigs.RAST.CDS.357
   MetaNetX MNXR94338

22. palmitoyl-cardiolipin synthase, EC 2.7.8.-
   2 Phosphatidylglycerol (dihexadecanoyl, n-C16:0) <-> cardiolipin (tetrahexadecanoyl, n-C16:0) + Glycerol  (cytosol)
   Genes: ERR2221120.contigs.RAST.CDS.357 or ERR2221120.contigs.RAST.CDS.851 or ERR2221120.contigs.RAST.CDS.665
   MetaNetX MNXR80553

23. anteisopentadecanoyl-cardiolipin synthase, EC 2.7.8.-
   2 Phosphatidylglycerol (12-methyl-tetradecanoyl, anteiso-C15) <-> cardiolipin (12-methyl-tetradecanoyl, anteiso-C15) + Glycerol  (cytosol)
   Genes: ERR2221120.contigs.RAST.CDS.357 or ERR2221120.contigs.RAST.CDS.851 or ERR2221120.contigs.RAST.CDS.665
   MetaNetX MNXR80560

24. anteisoheptadecanoyl-cardiolipin synthase, EC 2.7.8.-
   2 Phosphatidylglycerol (14-methyl-hexadecanoyl, anteiso-C17) <-> cardiolipin (14-methyl-hexadecanoyl, anteiso-C17) + Glycerol  (cytosol)
   Genes: ERR2221120.contigs.RAST.CDS.357 or ERR2221120.contigs.RAST.CDS.665 or ERR2221120.contigs.RAST.CDS.851
   MetaNetX MNXR80557

25. isotetradecanoyl-cardiolipin synthase, EC 2.7.8.-
   2 Phosphatidylglycerol (12-methyltridecanoyl, iso-C14) <-> cardiolipin (12-methyl-tridecanoyl, iso-C14) + Glycerol  (cytosol)
   Genes: ERR2221120.contigs.RAST.CDS.665 or ERR2221120.contigs.RAST.CDS.851 or ERR2221120.contigs.RAST.CDS.357
   MetaNetX MNXR80558

26. isopentadecanoyl-cardiolipin synthase, EC 2.7.8.-
   2 Phosphatidylglycerol (13-methyltetradecanoyl, iso-C15) <-> cardiolipin (13-methyl-tetradecanoyl, iso-C15) + Glycerol  (cytosol)
   Genes: ERR2221120.contigs.RAST.CDS.851 or ERR2221120.contigs.RAST.CDS.665 or ERR2221120.contigs.RAST.CDS.357
   MetaNetX MNXR80559

27. isohexadecanoyl-cardiolipin synthase, EC 2.7.8.-
   2 Phosphatidylglycerol (14-methylpentadecanoyl, iso-C16) <-> cardiolipin (14-methyl-pentadecanoyl, iso-C16) + Glycerol  (cytosol)
   Genes: ERR2221120.contigs.RAST.CDS.665 or ERR2221120.contigs.RAST.CDS.851 or ERR2221120.contigs.RAST.CDS.357
   MetaNetX MNXR80561

28. isoheptadecanoyl-cardiolipin synthase, EC 2.7.8.-
   2 Phosphatidylglycerol (15-methyl-hexadecanoyl, iso-C17) <-> cardiolipin (15-methyl-hexadecanoyl, iso-C17) + Glycerol  (cytosol)
   Genes: ERR2221120.contigs.RAST.CDS.357 or ERR2221120.contigs.RAST.CDS.665 or ERR2221120.contigs.RAST.CDS.851
   MetaNetX MNXR80556

29. Glycerol dehydrogenase, EC 1.1.1.6
   Glycerol + Nicotinamide adenine dinucleotide -> glycerone + proton + Nicotinamide adenine dinucleotide - reduced  (cytosol)
   Genes: ERR2221120.contigs.RAST.CDS.2737
   MetaNetX MNXR69172

30. dihydroxyacetone kinase, EC 2.7.1.29
   ATP + glycerone -> ADP + Dihydroxyacetone phosphate + proton  (cytosol)
   Genes: ERR2221120.contigs.RAST.CDS.2738
   MetaNetX MNXR1537

31. Glycerol-3-Phosphate Dehydrogenase (NAD), EC 1.1.1.94
   Glycerol 3-phosphate + Nicotinamide adenine dinucleotide <-> Dihydroxyacetone phosphate + proton + Nicotinamide adenine dinucleotide - reduced  (cytosol)
   Genes: ERR2221120.contigs.RAST.CDS.3317
   MetaNetX MNXR2438

32. Glycerol Kinase, EC 2.7.1.30
   ATP + Glycerol -> ADP + Glycerol 3-phosphate + proton  (cytosol)
   Genes: ERR2221120.contigs.RAST.CDS.3053
   Rhea 21647; KEGG R00847; MetaNetX MNXR100348

33. glycerol-3-phosphate acyltransferase (C12:0), EC 2.3.1.15
   Dodecanoyl-ACP (n-C12:0ACP) + Glycerol 3-phosphate -> 1-acyl-sn-glycerol 3-phosphate(2-) + acyl carrier protein  (cytosol)
   Genes: ERR2221120.contigs.RAST.CDS.3263 and ERR2221120.contigs.RAST.CDS.3318
   MetaNetX MNXR55513

34. 1-tetradecanoyl-sn-glycerol 3-phosphate O-acyltransferase (n-C12:0), EC 2.3.1.51
   1-acyl-sn-glycerol 3-phosphate(2-) + Dodecanoyl-ACP (n-C12:0ACP) -> acyl carrier protein + 1,2-didodecanoyl-sn-glycerol 3-phosphate  (cytosol)
   Genes: ERR2221120.contigs.RAST.CDS.2932 or ERR2221120.contigs.RAST.CDS.2730
   MetaNetX MNXR68311

35. CDP-diacylglycerol synthetase (n-C12:0), EC 2.7.7.41
   CTP + proton + 1,2-didodecanoyl-sn-glycerol 3-phosphate -> CDP-1,2-didodecanoylglycerol + Diphosphate  (cytosol)
   Genes: ERR2221120.contigs.RAST.CDS.145
   MetaNetX MNXR68647

36. Phosphatidylglycerol synthase (n-C12:0), EC 2.7.8.5
   CDP-1,2-didodecanoylglycerol + Glycerol 3-phosphate -> CMP + proton + Phosphatidylglycerophosphate (didodecanoyl, n-C12:0)  (cytosol)
   Genes: ERR2221120.contigs.RAST.CDS.2298 or ERR2221120.contigs.RAST.CDS.3098
   MetaNetX MNXR69692

37. Lysophospholipase L1 (2-acylglycerophosphotidate, n-C12:0), EC 3.1.1.5
   1-acyl-sn-glycerol 3-phosphate(2-) + Water -> laurate + Glycerol 3-phosphate + proton  (cytosol)
   Genes: ERR2221120.contigs.RAST.CDS.997 or ERR2221120.contigs.RAST.CDS.3617 or ERR2221120.contigs.RAST.CDS.831 or ERR2221120.contigs.RAST.CDS.2471
   MetaNetX MNXR3269

38. glycerol-3-phosphate acyltransferase (C14:0), EC 2.3.1.15
   Glycerol 3-phosphate + Myristoyl-ACP (n-C14:0ACP) -> 1-tetradecanoyl-sn-glycerol 3-phosphate + acyl carrier protein  (cytosol)
   Genes: ERR2221120.contigs.RAST.CDS.3318 and ERR2221120.contigs.RAST.CDS.3263
   MetaNetX MNXR69065

39. 1-tetradecanoyl-sn-glycerol 3-phosphate O-acyltransferase (n-C14:0), EC 2.3.1.51
   1-tetradecanoyl-sn-glycerol 3-phosphate + Myristoyl-ACP (n-C14:0ACP) -> acyl carrier protein + 1,2-ditetradecanoyl-sn-glycerol 3-phosphate  (cytosol)
   Genes: ERR2221120.contigs.RAST.CDS.2932 or ERR2221120.contigs.RAST.CDS.2730
   MetaNetX MNXR81582

40. Lysophospholipase L1 (2-acylglycerophosphotidate, n-C14:0), EC 3.1.1.5
   1-tetradecanoyl-sn-glycerol 3-phosphate + Water -> Glycerol 3-phosphate + proton + tetradecanoate (n-C14:0)  (cytosol)
   Genes: ERR2221120.contigs.RAST.CDS.831 or ERR2221120.contigs.RAST.CDS.2471 or ERR2221120.contigs.RAST.CDS.997 or ERR2221120.contigs.RAST.CDS.3617
   MetaNetX MNXR3270

41. glycerol-3-phosphate acyltransferase (C14:1), EC 2.3.1.15
   Glycerol 3-phosphate + cis-tetradec-7-enoyl-[acyl-carrier protein] (n-C14:1) -> 1-tetradec-7-enoyl-sn-glycerol 3-phosphate + acyl carrier protein  (cytosol)
   Genes: ERR2221120.contigs.RAST.CDS.3318 and ERR2221120.contigs.RAST.CDS.3263
   MetaNetX MNXR69066

42. 1-tetradec-7-enoyl-sn-glycerol 3-phosphate O-acyltransferase (n-C14:1), EC 2.3.1.51
   1-tetradec-7-enoyl-sn-glycerol 3-phosphate + cis-tetradec-7-enoyl-[acyl-carrier protein] (n-C14:1) -> acyl carrier protein + 1,2-ditetradec-7-enoyl-sn-glycerol 3-phosphate  (cytosol)
   Genes: ERR2221120.contigs.RAST.CDS.2730 or ERR2221120.contigs.RAST.CDS.2932
   MetaNetX MNXR68313

43. CDP-diacylglycerol synthetase (n-C14:1), EC 2.7.7.41
   CTP + proton + 1,2-ditetradec-7-enoyl-sn-glycerol 3-phosphate -> CDP-1,2-ditetradec-7-enoylglycerol + Diphosphate  (cytosol)
   Genes: ERR2221120.contigs.RAST.CDS.145
   MetaNetX MNXR68649

44. Phosphatidylglycerol synthase (n-C14:1), EC 2.7.8.5
   CDP-1,2-ditetradec-7-enoylglycerol + Glycerol 3-phosphate -> CMP + proton + Phosphatidylglycerophosphate (ditetradec-7-enoyl, n-C14:1)  (cytosol)
   Genes: ERR2221120.contigs.RAST.CDS.3098 or ERR2221120.contigs.RAST.CDS.2298
   MetaNetX MNXR69694

45. Lysophospholipase L1 (2-acylglycerophosphotidate, n-C14:1), EC 3.1.1.5
   1-tetradec-7-enoyl-sn-glycerol 3-phosphate + Water -> Glycerol 3-phosphate + proton + tetradecenoate (n-C14:1)  (cytosol)
   Genes: ERR2221120.contigs.RAST.CDS.3617 or ERR2221120.contigs.RAST.CDS.997 or ERR2221120.contigs.RAST.CDS.2471 or ERR2221120.contigs.RAST.CDS.831
   MetaNetX MNXR69333

46. glycerol-3-phosphate acyltransferase (C16:0), EC 2.3.1.15
   Glycerol 3-phosphate + Palmitoyl-ACP (n-C16:0ACP) -> 1-hexadecanoyl-sn-glycerol 3-phosphate + acyl carrier protein  (cytosol)
   Genes: ERR2221120.contigs.RAST.CDS.3263 and ERR2221120.contigs.RAST.CDS.3318
   MetaNetX MNXR69067

47. palmitoyl-1-acylglycerol-3-phosphate O-acyltransferase, EC 2.3.1.51
   1-hexadecanoyl-sn-glycerol 3-phosphate + Palmitoyl-CoA (n-C16:0CoA) -> Coenzyme A + 1,2-dihexadecanoyl-sn-glycerol 3-phosphate  (cytosol)
   Genes: ERR2221120.contigs.RAST.CDS.2730 or ERR2221120.contigs.RAST.CDS.2932
   MetaNetX MNXR94332

48. CDP-diacylglycerol synthetase (n-C16:0), EC 2.7.7.41
   CTP + proton + 1,2-dihexadecanoyl-sn-glycerol 3-phosphate -> CDP-1,2-dihexadecanoylglycerol + Diphosphate  (cytosol)
   Genes: ERR2221120.contigs.RAST.CDS.145
   MetaNetX MNXR82153

49. Phosphatidylglycerol synthase (n-C16:0), EC 2.7.8.5
   CDP-1,2-dihexadecanoylglycerol + Glycerol 3-phosphate -> CMP + proton + Phosphatidylglycerophosphate (dihexadecanoyl, n-C16:0)  (cytosol)
   Genes: ERR2221120.contigs.RAST.CDS.3098 or ERR2221120.contigs.RAST.CDS.2298
   MetaNetX MNXR69695

50. 1-hexadecanoyl-sn-glycerol 3-phosphate O-acyltransferase (n-C16:0), EC 2.3.1.51
   1-hexadecanoyl-sn-glycerol 3-phosphate + Palmitoyl-ACP (n-C16:0ACP) -> acyl carrier protein + 1,2-dihexadecanoyl-sn-glycerol 3-phosphate  (cytosol)
   Genes: ERR2221120.contigs.RAST.CDS.2730 or ERR2221120.contigs.RAST.CDS.2932
   MetaNetX MNXR81583

51. Lysophospholipase L1 (2-acylglycerophosphotidate, n-C16:0), EC 3.1.1.5
   1-hexadecanoyl-sn-glycerol 3-phosphate + Water -> Glycerol 3-phosphate + proton + Hexadecanoate (n-C16:0)  (cytosol)
   Genes: ERR2221120.contigs.RAST.CDS.831 or ERR2221120.contigs.RAST.CDS.2471 or ERR2221120.contigs.RAST.CDS.997 or ERR2221120.contigs.RAST.CDS.3617
   MetaNetX MNXR69334

52. glycerol-3-phosphate acyltransferase (C16:1), EC 2.3.1.15
   Glycerol 3-phosphate + cis-hexadec-9-enoyl-[acyl-carrier protein] (n-C16:1) -> 1-hexadec-9-enoyl-sn-glycerol 3-phosphate + acyl carrier protein  (cytosol)
   Genes: ERR2221120.contigs.RAST.CDS.3263 and ERR2221120.contigs.RAST.CDS.3318
   MetaNetX MNXR82925

53. 1-hexadec-7-enoyl-sn-glycerol 3-phosphate O-acyltransferase (n-C16:1), EC 2.3.1.51
   1-hexadec-9-enoyl-sn-glycerol 3-phosphate + cis-hexadec-9-enoyl-[acyl-carrier protein] (n-C16:1) -> acyl carrier protein + 1,2-dihexadec-9-enoyl-sn-glycerol 3-phosphate  (cytosol)
   Genes: ERR2221120.contigs.RAST.CDS.2932 or ERR2221120.contigs.RAST.CDS.2730
   MetaNetX MNXR81585

54. CDP-diacylglycerol synthetase (n-C16:1), EC 2.7.7.41
   CTP + proton + 1,2-dihexadec-9-enoyl-sn-glycerol 3-phosphate -> CDP-1,2-dihexadec-9-enoylglycerol + Diphosphate  (cytosol)
   Genes: ERR2221120.contigs.RAST.CDS.145
   MetaNetX MNXR68652

55. Phosphatidylglycerol synthase (n-C16:1), EC 2.7.8.5
   CDP-1,2-dihexadec-9-enoylglycerol + Glycerol 3-phosphate -> CMP + proton + Phosphatidylglycerophosphate (dihexadec-9-enoyl, n-C16:1)  (cytosol)
   Genes: ERR2221120.contigs.RAST.CDS.3098 or ERR2221120.contigs.RAST.CDS.2298
   MetaNetX MNXR69697

56. Lysophospholipase L1 (2-acylglycerophosphotidate, n-C16:1), EC 3.1.1.5
   1-hexadec-9-enoyl-sn-glycerol 3-phosphate + Water -> Glycerol 3-phosphate + proton + Hexadecenoate (n-C16:1)  (cytosol)
   Genes: ERR2221120.contigs.RAST.CDS.2471 or ERR2221120.contigs.RAST.CDS.831 or ERR2221120.contigs.RAST.CDS.3617 or ERR2221120.contigs.RAST.CDS.997
   MetaNetX MNXR80380

57. glycerol-3-phosphate acyltransferase (C18:0), EC 2.3.1.15
   Glycerol 3-phosphate + Octadecanoyl-ACP (n-C18:0ACP) -> 1-octadecanoyl-sn-glycerol 3-phosphate + acyl carrier protein  (cytosol)
   Genes: ERR2221120.contigs.RAST.CDS.3318 and ERR2221120.contigs.RAST.CDS.3263
   MetaNetX MNXR82926

58. 1-octadecanoyl-sn-glycerol 3-phosphate O-acyltransferase (n-C18:0), EC 2.3.1.51
   1-octadecanoyl-sn-glycerol 3-phosphate + Octadecanoyl-ACP (n-C18:0ACP) -> acyl carrier protein + 1,2-dioctadecanoyl-sn-glycerol 3-phosphate  (cytosol)
   Genes: ERR2221120.contigs.RAST.CDS.2730 or ERR2221120.contigs.RAST.CDS.2932
   MetaNetX MNXR81586

59. Lysophospholipase L1 (2-acylglycerophosphotidate, n-C18:0), EC 3.1.1.5
   1-octadecanoyl-sn-glycerol 3-phosphate + Water -> Glycerol 3-phosphate + proton + octadecanoate (n-C18:0)  (cytosol)
   Genes: ERR2221120.contigs.RAST.CDS.997 or ERR2221120.contigs.RAST.CDS.3617 or ERR2221120.contigs.RAST.CDS.831 or ERR2221120.contigs.RAST.CDS.2471
   MetaNetX MNXR69336

60. glycerol-3-phosphate acyltransferase (C18:1), EC 2.3.1.15
   Glycerol 3-phosphate + cis-octadec-11-enoyl-[acyl-carrier protein] (n-C18:1) -> 1-octadec-11-enoyl-sn-glycerol 3-phosphate + acyl carrier protein  (cytosol)
   Genes: ERR2221120.contigs.RAST.CDS.3263 and ERR2221120.contigs.RAST.CDS.3318
   MetaNetX MNXR82928

61. 1-octadec-7-enoyl-sn-glycerol 3-phosphate O-acyltransferase (n-C18:1), EC 2.3.1.51
   1-octadec-11-enoyl-sn-glycerol 3-phosphate + cis-octadec-11-enoyl-[acyl-carrier protein] (n-C18:1) -> acyl carrier protein + 1,2-dioctadec-11-enoyl-sn-glycerol 3-phosphate  (cytosol)
   Genes: ERR2221120.contigs.RAST.CDS.2730 or ERR2221120.contigs.RAST.CDS.2932
   MetaNetX MNXR81588

62. CDP-diacylglycerol synthetase (n-C18:1), EC 2.7.7.41
   CTP + proton + 1,2-dioctadec-11-enoyl-sn-glycerol 3-phosphate -> CDP-1,2-dioctadec-11-enoylglycerol + Diphosphate  (cytosol)
   Genes: ERR2221120.contigs.RAST.CDS.145
   MetaNetX MNXR68654

63. Phosphatidylglycerol synthase (n-C18:1), EC 2.7.8.5
   CDP-1,2-dioctadec-11-enoylglycerol + Glycerol 3-phosphate -> CMP + proton + Phosphatidylglycerophosphate (dioctadec-11-enoyl, n-C18:1)  (cytosol)
   Genes: ERR2221120.contigs.RAST.CDS.3098 or ERR2221120.contigs.RAST.CDS.2298
   MetaNetX MNXR69699

64. Lysophospholipase L1 (2-acylglycerophosphotidate, n-C18:1), EC 3.1.1.5
   1-octadec-11-enoyl-sn-glycerol 3-phosphate + Water -> Glycerol 3-phosphate + proton + octadecenoate (n-C18:1)  (cytosol)
   Genes: ERR2221120.contigs.RAST.CDS.831 or ERR2221120.contigs.RAST.CDS.2471 or ERR2221120.contigs.RAST.CDS.997 or ERR2221120.contigs.RAST.CDS.3617
   MetaNetX MNXR69337

65. anteisopentadecanoyl-glycerol-3-phosphate O-acyltransferase, EC 2.3.1.15
   fa4coa,Anteiso-C15:0 CoA Anteisopentadecanoyl-CoA + Glycerol 3-phosphate + proton -> 1-anteisopentadecanoyl-sn-glycerol 3-phosphate (12-methyl-tetradecanoyl, anteiso-C15) + Coenzyme A  (cytosol)
   Genes: ERR2221120.contigs.RAST.CDS.3263 and ERR2221120.contigs.RAST.CDS.3318
   MetaNetX MNXR28666

66. anteisopentadecanoyl-1-acylglycerol-3-phosphate O-acyltransferase, EC 2.3.1.51
   1-anteisopentadecanoyl-sn-glycerol 3-phosphate (12-methyl-tetradecanoyl, anteiso-C15) + fa4coa,Anteiso-C15:0 CoA Anteisopentadecanoyl-CoA -> Coenzyme A + proton + 1,2-dianteisopentadecanoyl-sn-glycerol 3-phosphate (12-methyl-tetradecanoyl, anteiso-C15)  (cytosol)
   Genes: ERR2221120.contigs.RAST.CDS.2932 or ERR2221120.contigs.RAST.CDS.2730
   MetaNetX MNXR28675

67. anteisopentadecanoyl-phosphatidate cytidylyltransferase, EC 2.7.7.41
   CTP + proton + 1,2-dianteisopentadecanoyl-sn-glycerol 3-phosphate (12-methyl-tetradecanoyl, anteiso-C15) -> CDP-1,2-dianteisopentadecanoylglycerol (12-methyl-tetradecanoyl, anteiso-C15) + Diphosphate  (cytosol)
   Genes: ERR2221120.contigs.RAST.CDS.145
   MetaNetX MNXR80505

68. anteisopentadecanoyl-CDPdiacylglycerolsn-glycerol-3-phosphate 3-phosphatidyltransferase, EC 2.7.8.5
   CDP-1,2-dianteisopentadecanoylglycerol (12-methyl-tetradecanoyl, anteiso-C15) + Glycerol 3-phosphate -> CMP + proton + Phosphatidylglycerophosphate (12-methyl-tetradecanoyl, anteiso-C15)  (cytosol)
   Genes: ERR2221120.contigs.RAST.CDS.3098 or ERR2221120.contigs.RAST.CDS.2298
   MetaNetX MNXR28720

69. anteisoheptadecanoyl-glycerol-3-phosphate O-acyltransferase, EC 2.3.1.15
   fa12coa,Anteiso-C17:0 CoA Anteisoheptadecanoyl-CoA + Glycerol 3-phosphate -> 1-anteisoheptadecanoyl-sn-glycerol 3-phosphate (14-methyl-hexadecanoyl, anteiso-C17) + Coenzyme A  (cytosol)
   Genes: ERR2221120.contigs.RAST.CDS.3318 and ERR2221120.contigs.RAST.CDS.3263
   MetaNetX MNXR28663

70. anteisoheptadecanoyl-1-acylglycerol-3-phosphate O-acyltransferase, EC 2.3.1.51
   1-anteisoheptadecanoyl-sn-glycerol 3-phosphate (14-methyl-hexadecanoyl, anteiso-C17) + fa12coa,Anteiso-C17:0 CoA Anteisoheptadecanoyl-CoA -> Coenzyme A + 1,2-dianteisoheptadecanoyl-sn-glycerol 3-phosphate (14-methyl-hexadecanoyl, anteiso-C17)  (cytosol)
   Genes: ERR2221120.contigs.RAST.CDS.2932 or ERR2221120.contigs.RAST.CDS.2730
   MetaNetX MNXR28671

71. anteisoheptadecanoyl-phosphatidate cytidylyltransferase, EC 2.7.7.41
   CTP + proton + 1,2-dianteisoheptadecanoyl-sn-glycerol 3-phosphate (14-methyl-hexadecanoyl, anteiso-C17) -> CDP-1,2-dianteisoheptadecanoylglycerol (14-methyl-hexadecanoyl, anteiso-C17) + Diphosphate  (cytosol)
   Genes: ERR2221120.contigs.RAST.CDS.145
   MetaNetX MNXR80502

72. anteisoheptadecanoyl-CDPdiacylglycerolsn-glycerol-3-phosphate 3-phosphatidyltransferase, EC 2.7.8.5
   CDP-1,2-dianteisoheptadecanoylglycerol (14-methyl-hexadecanoyl, anteiso-C17) + Glycerol 3-phosphate -> CMP + proton + Phosphatidylglycerophosphate (14-methyl-hexadecanoyl, anteiso-C17)  (cytosol)
   Genes: ERR2221120.contigs.RAST.CDS.2298 or ERR2221120.contigs.RAST.CDS.3098
   MetaNetX MNXR28717

73. anteisoheptadecanoyl-Phosphatidylglycerophosphate phosphohydrolase, EC 3.1.3.27
   Water + Phosphatidylglycerophosphate (14-methyl-hexadecanoyl, anteiso-C17) -> Phosphatidylglycerol (14-methyl-hexadecanoyl, anteiso-C17) + hydrogenphosphate  (cytosol)
   MetaNetX MNXR28723

74. anteisoheptadecanoyl-CDPdiacylglycerol-serine O-phosphatidyltransferase, EC 2.7.8.8
   CDP-1,2-dianteisoheptadecanoylglycerol (14-methyl-hexadecanoyl, anteiso-C17) + L-serine -> CMP + proton + Phosphatidylserine (14-methyl-hexadecanoyl, anteiso-C17)  (cytosol)
   MetaNetX MNXR28684

75. anteisoheptadecanoyl-phosphatidylserine decarboxylase, EC 4.1.1.65
   proton + Phosphatidylserine (14-methyl-hexadecanoyl, anteiso-C17) -> Carbon dioxide + Phosphatidylethanolamine (14-methyl-hexadecanoyl, anteiso-C17)  (cytosol)
   MetaNetX MNXR28690

76. isotetradecanoyl-glycerol-3-phosphate O-acyltransferase, EC 2.3.1.15
   Glycerol 3-phosphate + proton + fa1coa,Iso-C14:0 CoA Isotetradecanoyl-CoA -> 1-isotetradecanoyl-sn-glycerol 3-phosphate (12-methyl-tridecanoyl, iso-C14) + Coenzyme A  (cytosol)
   Genes: ERR2221120.contigs.RAST.CDS.3263 and ERR2221120.contigs.RAST.CDS.3318
   MetaNetX MNXR28664

77. isotetradecanoyl-1-acylglycerol-3-phosphate O-acyltransferase, EC 2.3.1.51
   1-isotetradecanoyl-sn-glycerol 3-phosphate (12-methyl-tridecanoyl, iso-C14) + fa1coa,Iso-C14:0 CoA Isotetradecanoyl-CoA -> Coenzyme A + proton + 1,2-diisotetradecanoyl-sn-glycerol 3-phosphate (12-methyl-tridecanoyl, iso-C14)  (cytosol)
   Genes: ERR2221120.contigs.RAST.CDS.2932 or ERR2221120.contigs.RAST.CDS.2730
   MetaNetX MNXR28673

78. isotetradecanoyl-phosphatidate cytidylyltransferase, EC 2.7.7.41
   CTP + proton + 1,2-diisotetradecanoyl-sn-glycerol 3-phosphate (12-methyl-tridecanoyl, iso-C14) -> CDP-1,2-diisotetradecanoylglycerol (12-methyl-tridecanoyl, iso-C14) + Diphosphate  (cytosol)
   Genes: ERR2221120.contigs.RAST.CDS.145
   MetaNetX MNXR80503

79. isotetradecanoyl-CDPdiacylglycerolsn-glycerol-3-phosphate 3-phosphatidyltransferase, EC 2.7.8.5
   CDP-1,2-diisotetradecanoylglycerol (12-methyl-tridecanoyl, iso-C14) + Glycerol 3-phosphate -> CMP + proton + Phosphatidylglycerophosphate (12-methyltridecanoyl, iso-C14)  (cytosol)
   Genes: ERR2221120.contigs.RAST.CDS.2298 or ERR2221120.contigs.RAST.CDS.3098
   MetaNetX MNXR28718